DTTP biosynthesis in Notodromas monacha

Class: Pyrimidine metabolism. Proteins placed by automatic annotation (unreviewed entries).

Member: thymidylate synthase (EC 2.1.1.45). Genes: NMOB1V02_LOCUS1438 (A0A7R9BFU0)
  dUMP + (6R)-5,10-methylene-5,6,7,8-tetrahydrofolate = 7,8-dihydrofolate + dTMP [RHEA:12104]
